Fe-Mo cofactor biosynthesis in Mesorhizobium prunaredense

Class: Cofactor biosynthesis. Proteins placed by automatic annotation (unreviewed entries).

Other members. Genes: nifN (BQ8794_240189, A0A1R3V831), nifE (BQ8794_240188, A0A1R3V9Q1), nifB (BQ8794_240156, A0A1R3VAY6), BQ8794_260016 (A0A1R3VCQ1)
